L-isoleucine biosynthesis in Clostridium uliginosum

Class: Amino-acid biosynthesis. Proteins placed by automatic annotation (unreviewed entries).

Sub-pathway: 2-oxobutanoate from pyruvate
Step 1 of 3: (R)-citramalate synthase (EC 2.3.3.21). Genes: SAMN05421842_110115 (A0A1I1MCT9)
  pyruvate + acetyl-CoA + H2O = (3R)-citramalate + CoA + H(+) [RHEA:19045]

Sub-pathway: L-isoleucine from 2-oxobutanoate
Step 1 of 4: acetolactate synthase (EC 2.2.1.6). Genes: SAMN05421842_110120 (A0A1I1MEU2), SAMN05421842_110114 (A0A1I1MNN0)
  2 pyruvate + H(+) = (2S)-2-acetolactate + CO2 [RHEA:25249]
Step 2 of 4: ketol-acid reductoisomerase (NADP(+)) (EC 1.1.1.86); ketol-acid reductoisomerase [NAD(P)(+)] (EC 1.1.1.383). Genes: ilvC (SAMN05421842_110121, A0A1I1MDU3)
  (2R)-2,3-dihydroxy-3-methylbutanoate + NADP(+) = (2S)-2-acetolactate + NADPH + H(+) [RHEA:22068]
  (2R,3R)-2,3-dihydroxy-3-methylpentanoate + NADP(+) = (S)-2-ethyl-2-hydroxy-3-oxobutanoate + NADPH + H(+) [RHEA:13493]
Step 3 of 4: dihydroxy-acid dehydratase (EC 4.2.1.9). Genes: ilvD (SAMN05421842_110119, A0A1I1MJJ1)
  (2R,3R)-2,3-dihydroxy-3-methylpentanoate = (S)-3-methyl-2-oxopentanoate + H2O [RHEA:27694]
  (2R)-2,3-dihydroxy-3-methylbutanoate = 3-methyl-2-oxobutanoate + H2O [RHEA:24809]
Step 4 of 4: branched-chain-amino-acid transaminase (EC 2.6.1.42). Genes: SAMN05421842_11270 (A0A1I1MV29)
  L-leucine + 2-oxoglutarate = 4-methyl-2-oxopentanoate + L-glutamate [RHEA:18321]
  L-valine + 2-oxoglutarate = 3-methyl-2-oxobutanoate + L-glutamate [RHEA:24813]
  L-isoleucine + 2-oxoglutarate = (S)-3-methyl-2-oxopentanoate + L-glutamate [RHEA:24801]
